EMBL GEMs Kangiella koreensis DSM 16069: Threonine and Lysine Metabolism
Organism: Kangiella koreensis DSM 16069
12 reactions and 12 genes.
The model file names no subsystems; reactions are grouped by the subsystem or pathway that their identifiers have in BiGG, VMH, KEGG or MetaCyc, so a group may be only a fragment of its pathway.

reaction | equation | compartment | EC | gene rule | PMID
Aspartate kinase | L-Aspartate + ATP <-> 4-Phospho-L-aspartate + ADP | cytosol | 2.7.2.4 | WP_015780629.1 or WP_015780845.1 | -
Aspartate-semialdehyde dehydrogenase | L-Aspartate 4-semialdehyde + NADP+ + Phosphate <-> 4-Phospho-L-aspartate + H+ + NADPH | cytosol | 1.2.1.11 | WP_012801413.1 | -
L-allo-threonine dehydrogenase | L-Allo-threonine + NADP+ <-> L-2-Amino-3-oxobutanoate + H+ + NADPH | cytosol | 1.1.1.381 | WP_015781091.1 or WP_015781447.1 | -
Homoserine dehydrogenase (NADPH) | L-Homoserine + NADP+ <-> L-Aspartate 4-semialdehyde + H+ + NADPH | cytosol | 1.1.1.3 | WP_015780629.1 | -
Dihydrodipicolinate synthase | L-Aspartate 4-semialdehyde + Pyruvate -> 2,3-Dihydrodipicolinate + H+ + 2 H2O | cytosol | - | WP_015780645.1 | -
Dihydrodipicolinate reductase (NADPH) | 2,3-Dihydrodipicolinate + H+ + NADPH -> NADP+ + 2,3,4,5-Tetrahydrodipicolinate | cytosol | 1.3.1.26 | WP_015781401.1 | -
Tetrahydrodipicolinate succinylase | H2O + Succinyl-CoA + 2,3,4,5-Tetrahydrodipicolinate -> CoA + N-Succinyl-2-L-amino-6-oxoheptanedioate | cytosol | 2.3.1.117 | WP_015780937.1 | -
Succinyldiaminopimelate transaminase | 2-Oxoglutarate + N-Succinyl-LL-2,6-diaminoheptanedioate <-> L-Glutamate + N-Succinyl-2-L-amino-6-oxoheptanedioate | cytosol | 2.6.1.17 | WP_012800722.1 | -
Succinyl-diaminopimelate desuccinylase | H2O + N-Succinyl-LL-2,6-diaminoheptanedioate -> LL-2,6-Diaminoheptanedioate + Succinate | cytosol | 3.5.1.18 | WP_015780939.1 | -
Diaminopimelate epimerase | LL-2,6-Diaminoheptanedioate <-> Meso-2,6-Diaminoheptanedioate | cytosol | 5.1.1.7 | WP_012800111.1 | -
Diaminopimelate decarboxylase | Meso-2,6-Diaminoheptanedioate + H+ -> CO2 + L-Lysine | cytosol | 4.1.1.20 | WP_041296085.1 | -
Threonine synthase | H2O + O-Phospho-L-homoserine -> Phosphate + L-Threonine | cytosol | 4.2.3.1 | - | -